Recognition and association of DNA glycosylase with site containing an affected pyrimidine

Organism: Bos taurus
Source: Reactome R-BTA-110328; GO: depyrimidination (GO:0045008)

Inferred computationally, by protein orthology, from the curated human pathway; names of forms and residue numbers follow that pathway's proteins.

Parent pathway: Depyrimidination

Evidence (PubMed): 11937636

Steps:

Step 1. NEIL1 translocates to the nucleus
Inputs: NEIL1 [cytosol]
Outputs: NEIL1 [nucleoplasm]
Evidence (PubMed): 26095805

Genes (1): NEIL1